Organism: Nocardiopsis alborubida. Proteins placed by automatic annotation (unreviewed entries).

Sub-pathway: IMP from hypoxanthine
Step 1 of 1: hypoxanthine phosphoribosyltransferase (EC 2.4.2.8). Genes: hpt (HGB44_25500, A0A7X6MG61)
  IMP + diphosphate = hypoxanthine + 5-phospho-alpha-D-ribose 1-diphosphate [RHEA:17973]
  GMP + diphosphate = guanine + 5-phospho-alpha-D-ribose 1-diphosphate [RHEA:25424]

Pathway: IMP biosynthesis via salvage pathway (purine metabolism) in Nocardiopsis alborubida.
